DNA replication in Kaistella jeonii

Class: Genetic information processing. Proteins placed by automatic annotation (unreviewed entries).

Other members. Genes: OA86_08065 (A0A0C1F747)
